A KEGG organism pathway
Organism: Sorex araneus (European shrew) (Eukaryotes > Animals > Mammals > Eulipotyphla)
Genes are placed on KEGG's reference pathway by orthology. The organism may not use every step.

Interactions and regulation (reference wiring, genes placed by orthology):
  Key: -> activation, -| inhibition, => induced expression, =| repressed expression, --- binding, -+- dissociation, ..> indirect effect, -/- lost interaction, ... state change.
  ATP -| TRPM4; ABCC8
  Calcium cation -> CAMK2G group (CAMK2G, CAMK2A, CAMK2B, CAMK2D)
  GCG -> GLP1R
  GLP1R -> 101539470 [GNAS]
  101539470 [GNAS] -> ADCY1 group (ADCY1, ADCY2, ADCY3, ADCY4, ADCY5, ADCY6, ADCY7, ADCY8, ADCY9)
  ADCY1 group -> 3',5'-Cyclic AMP
  3',5'-Cyclic AMP -> PRKACB group (PRKACB, PRKACA, 101546696 [PKA], 101554719 [PKA]); RAPGEF4
  PRKACB group -> CREB1 group (CREB1, ATF2, ATF4, CREB3L3, CREB3L1, CREB3, CREB3L4, CREB3L2, CREB5, ATF6B); CACNA1C group (CACNA1C, CACNA1D, CACNA1F, CACNA1S); PDX1; ITPR3
  PRKACB group -| ABCC8
  PDX1 => INS/101551461 [INS]
  CREB1 group => INS/101551461 [INS]
  RAPGEF4 -> the complex of RIMS2 + PCLO; RYR2
  RAPGEF4 -| ABCC8
  the complex of RIMS2 + PCLO -> RAB3A
  GIP -> GPR119
  GPR119 -> 101539470 [GNAS]
  ADCYAP1R1 -> 101539470 [GNAS]; GNAQ/GNA11
  GNAQ/GNA11 -> PLCB4 group (PLCB4, PLCB1, PLCB2, PLCB3)
  PLCB4 group -> D-myo-Inositol 1,4,5-trisphosphate; Diacylglycerol
  D-myo-Inositol 1,4,5-trisphosphate -> ITPR3
  Diacylglycerol -> PRKCA/PRKCB/PRKCG
  CCK -> CCKAR
  CCKAR -> GNAQ/GNA11
  Acetylcholine -> CHRM3
  CHRM3 -> GNAQ/GNA11
  Fatty acid -> FFAR1
  FFAR1 -> GNAQ/GNA11

Genes:
  FXYD2 (101545390): sodium/potassium-transporting ATPase subunit gamma [K01538]
  101539786: sodium/potassium-transporting ATPase subunit alpha-2-like isoform X1 [K01539; EC 7.2.2.13]
  ATP1A2 (101540228): sodium/potassium-transporting ATPase subunit alpha-2 isoform X1 [K01539; EC 7.2.2.13]
  ATP1A3 (101549509): sodium/potassium-transporting ATPase subunit alpha-3 isoform X1 [K01539; EC 7.2.2.13]
  ATP1A1 (101555668): sodium/potassium-transporting ATPase subunit alpha-1 isoform X2 [K01539; EC 7.2.2.13]
  ATP1B4 (101546537): protein ATP1B4 isoform X1 [K01540]
  ATP1B3 (101548900): sodium/potassium-transporting ATPase subunit beta-3 [K01540]
  ATP1B1 (101553621): sodium/potassium-transporting ATPase subunit beta-1 [K01540]
  ATP1B2 (101558491): sodium/potassium-transporting ATPase subunit beta-2 [K01540]
  PRKCA (101551961): protein kinase C alpha type [K02677; EC 2.7.11.13]
  CHRM3 (101558918): muscarinic acetylcholine receptor M3 [K04131]
  CCKAR (101554128): cholecystokinin receptor type A [K04194]
  FFAR1 (101545621): free fatty acid receptor 1 [K04325]
  PRKACB (101539926): cAMP-dependent protein kinase catalytic subunit beta isoform X1 [K04345; EC 2.7.11.11]
  101546696: protein kinase A [K04345; EC 2.7.11.11]
  101554719: protein kinase A [K04345; EC 2.7.11.11]
  PRKACA (101555578): cAMP-dependent protein kinase catalytic subunit alpha isoform X1 [K04345; EC 2.7.11.11]
  RAPGEF4 (101558391): rap guanine nucleotide exchange factor 4 isoform X1 [K04351]
  ATF4 (101539159): cyclic AMP-dependent transcription factor ATF-4 [K04374]
  ATF2 (101539734): cyclic AMP-dependent transcription factor ATF-2 isoform X1 [K04450]
  CAMK2G (101542258): calcium/calmodulin-dependent protein kinase type II subunit gamma [K04515; EC 2.7.11.17]
  CAMK2A (101545625): calcium/calmodulin-dependent protein kinase type II subunit alpha isoform X1 [K04515; EC 2.7.11.17]
  CAMK2B (101549665): calcium/calmodulin-dependent protein kinase type II subunit beta isoform X1 [K04515; EC 2.7.11.17]
  CAMK2D (101549827): calcium/calmodulin-dependent protein kinase type II subunit delta isoform X1 [K04515; EC 2.7.11.17]
  INS (101545195): insulin [K04526]
  101551461: insulin [K04526]
  STX1A (101543347): syntaxin-1A [K04560]
  GLP1R (101550632): glucagon-like peptide 1 receptor [K04581]
  ADCYAP1R1 (101537714): pituitary adenylate cyclase-activating polypeptide type I receptor [K04587]
  101539470: guanine nucleotide-binding protein G(s) subunit alpha isoform X1 [K04632]
  GNAQ (101557809): guanine nucleotide-binding protein G(q) subunit alpha [K04634]
  GNA11 (101544809): guanine nucleotide-binding protein subunit alpha-11 isoform X1 [K04635]
  CACNA1C (101557862): voltage-dependent L-type calcium channel subunit alpha-1C isoform X3 [K04850]
  CACNA1D (101546311): voltage-dependent L-type calcium channel subunit alpha-1D isoform X1 [K04851]
  CACNA1F (101548753): voltage-dependent L-type calcium channel subunit alpha-1F isoform X1 [K04853]
  CACNA1S (101543389): voltage-dependent L-type calcium channel subunit alpha-1S [K04857]
  KCNMA1 (101540412): calcium-activated potassium channel subunit alpha-1 [K04936]
  KCNMB1 (101549472): calcium-activated potassium channel subunit beta-1 [K04937]
  KCNMB2 (101557320): calcium-activated potassium channel subunit beta-2 [K04938]
  KCNMB3 (101551989): calcium-activated potassium channel subunit beta-3 [K04939]
  KCNMB4 (101549435): calcium-activated potassium channel subunit beta-4 [K04941]
  KCNN1 (101552928): potassium intermediate/small conductance calcium-activated channel subfamily N member 1 [K04942]
  KCNN2 (101554587): potassium intermediate/small conductance calcium-activated channel subfamily N member 2 [K04943]
  KCNN3 (101553378): potassium intermediate/small conductance calcium-activated channel subfamily N member 3 [K04944]
  KCNN4 (101539741): potassium intermediate/small conductance calcium-activated channel subfamily N member 4 [K04945]
  ITPR3 (101555935): inositol 1,4,5-trisphosphate receptor type 3 [K04960]
  RYR2 (101554880): ryanodine receptor 2 [K04962]
  TRPM4 (101539466): transient receptor potential cation channel subfamily M member 4 [K04979]
  KCNJ11 (101550126): potassium inwardly-rectifying channel subfamily J member 11 [K05004]
  ABCC8 (101548091): ATP-binding cassette subfamily C (CFTR/MRP) member 8 [K05032]
  CCK (101537571): cholecystokinin [K05226]
  GIP (101540119): gastric inhibitory polypeptide [K05258]
  GCG (101537193): glucagon [K05259]
  KCNU1 (101548567): potassium channel subfamily U member 1 [K05274]
  PLCB4 (101546811): 1-phosphatidylinositol 4,5-bisphosphate phosphodiesterase beta-4 isoform X1 [K05858; EC 3.1.4.11]
  PLCB1 (101547690): 1-phosphatidylinositol 4,5-bisphosphate phosphodiesterase beta-1 isoform X1 [K05858; EC 3.1.4.11]
  PLCB2 (101551223): 1-phosphatidylinositol 4,5-bisphosphate phosphodiesterase beta-2 [K05858; EC 3.1.4.11]
  PLCB3 (101559179): 1-phosphatidylinositol 4,5-bisphosphate phosphodiesterase beta-3 [K05858; EC 3.1.4.11]
  CREB1 (101552417): cyclic AMP-responsive element-binding protein 1 isoform X1 [K05870]
  SLC2A1 (101542959): solute carrier family 2, facilitated glucose transporter member 1 [K07299]
  SLC2A2 (101557379): solute carrier family 2, facilitated glucose transporter member 2 [K07593]
  PDX1 (101538332): pancreas/duodenum homeobox protein 1 [K07594]
  RAB3A (101540675): ras-related protein Rab-3A [K07882]
  ADCY1 (101557843): adenylate cyclase type 1 [K08041; EC 4.6.1.1]
  ADCY2 (101539413): LOW QUALITY PROTEIN: adenylate cyclase type 2 [K08042; EC 4.6.1.1]
  ADCY3 (101547055): adenylate cyclase type 3 [K08043; EC 4.6.1.1]
  ADCY4 (101539776): adenylate cyclase type 4 [K08044; EC 4.6.1.1]
  ADCY5 (101551819): adenylate cyclase type 5 [K08045; EC 4.6.1.1]
  ADCY6 (101549131): adenylate cyclase type 6 [K08046; EC 4.6.1.1]
  ADCY7 (101543858): adenylate cyclase type 7 [K08047; EC 4.6.1.1]
  ADCY8 (101550559): adenylate cyclase type 8 isoform X1 [K08048; EC 4.6.1.1]
  ADCY9 (101551730): adenylate cyclase type 9 [K08049; EC 4.6.1.1]
  GPR119 (101555100): glucose-dependent insulinotropic receptor [K08424]
  CREB5 (101554016): cyclic AMP-responsive element-binding protein 5 [K09047]
  CREB3L3 (101538215): cyclic AMP-responsive element-binding protein 3-like protein 3 [K09048]
  CREB3L1 (101542980): cyclic AMP-responsive element-binding protein 3-like protein 1 [K09048]
  CREB3 (101543170): LOW QUALITY PROTEIN: cyclic AMP-responsive element-binding protein 3 [K09048]
  CREB3L4 (101553377): cyclic AMP-responsive element-binding protein 3-like protein 4 [K09048]
  CREB3L2 (101554214): cyclic AMP-responsive element-binding protein 3-like protein 2 [K09048]
  ATF6B (101551180): cyclic AMP-dependent transcription factor ATF-6 beta [K09049]
  GCK (101537755): glucokinase [K12407; EC 2.7.1.2]
  101550827: synaptobrevin-1-like [K13504]
  VAMP2 (101554457): vesicle-associated membrane protein 2 [K13504]
  RIMS2 (101547308): LOW QUALITY PROTEIN: regulating synaptic membrane exocytosis protein 2 [K15297]
  PCLO (101547379): protein piccolo [K16882]
  101537441: synaptosomal-associated protein 25-like [K18211]
  SNAP25 (101545156): synaptosomal-associated protein 25 isoform X1 [K18211]
  PRKCB (101547658): protein kinase C beta type isoform X2 [K19662; EC 2.7.11.13]
  PRKCG (101539279): protein kinase C gamma type isoform X1 [K19663; EC 2.7.11.13]

The pathway described above: Insulin secretion - Sorex araneus (European shrew)
KEGG pathway sara04911
Class: Organismal Systems > Endocrine system
